pAo_NRRL_5589 (panAsp-GEM): Fatty acid biosynthesis
Organism: Aspergillus oryzae
54 reactions and 16 genes.

- NADH + oxygen + 2 hydrogen → 2 H2O + NAD(+) in the cytoplasm. Stearoyl-CoA 15-desaturase (EC 1.14.19.-), no gene assigned.
- acetyl-CoA + acyl-carrier protein → acetyl-[acp] + CoA in the cytoplasm. Acetyl coenzyme A-acyl-carrier-protein transacylase (EC 2.3.1.38), encoded by cluster_243 or cluster_255.
- acetyl-[acp] + malonyl-[acp] → 3-oxoacyl-[acp] + CO2 + acyl-carrier protein in the cytoplasm. 3-oxoacyl-[acyl-carrier-protein] synthase I (EC 2.3.1.41), encoded by cluster_3521.
- malonyl-CoA + acyl-carrier protein ⇌ CoA + malonyl-[acp] in the cytoplasm. Malonyl CoA-acyl carrier protein transacylase (EC 2.3.1.-, 2.3.1.39, 2.3.1.85, 2.3.1.86), encoded by cluster_243 or cluster_255 or cluster_6972.
- butyryl-[acp] + malonyl-[acp] → 3-oxohexanoyl-[acp] + CO2 + acyl-carrier protein in the cytoplasm. 3-oxoacyl-[acyl-carrier-protein] synthase I (EC 2.3.1.41), encoded by cluster_3521.
- 3-oxohexanoyl-[acp] + NADPH ⇌ 3-hydroxyhexanoyl-[acp] + NADP(+) in the cytoplasm. 3-oxoacyl-[acyl-carrier-protein] reductase (EC 1.1.1.100), encoded by cluster_14776 and cluster_14925 and cluster_11451 and cluster_5502 and cluster_1736 and cluster_2323.
- 3-oxoacyl-[acp] + NADPH ⇌ 3-hydroxybutyryl-[acp] + NADP(+) in the cytoplasm. 3-oxoacyl-[acyl-carrier-protein] reductase (EC 1.1.1.100), encoded by cluster_14776 and cluster_14925 and cluster_11451 and cluster_5502 and cluster_1736 and cluster_2323.
- trans-but-2-enoyl-[acp] + NADPH ⇌ butyryl-[acp] + NADP(+) in the cytoplasm. Acetyl coenzyme A-acyl-carrier-protein transacylase (EC 1.3.1.9), encoded by cluster_243 or cluster_255.
- trans-hex-2-enoyl-[acp] + NADPH ⇌ hexanoyl-[acp] + NADP(+) in the cytoplasm. Acetyl coenzyme A-acyl-carrier-protein transacylase (EC 1.3.1.9), encoded by cluster_243 or cluster_255.
- 3-oxooctanoyl-[acp] + NADPH ⇌ 3-hydroxyoctanoyl-[acp] + NADP(+) in the cytoplasm. 3-oxoacyl-[acyl-carrier-protein] reductase (EC 1.1.1.100), encoded by cluster_14776 and cluster_14925 and cluster_11451 and cluster_5502 and cluster_1736 and cluster_2323.
- trans-oct-2-enoyl-[acp] + NADPH ⇌ octanoyl-[acp] + NADP(+) in the cytoplasm. Acetyl coenzyme A-acyl-carrier-protein transacylase (EC 1.3.1.9), encoded by cluster_243 or cluster_255.
- 3-oxodecanoyl-[acp] + NADPH ⇌ 3-hydroxydecanoyl-[acp] + NADP(+) in the cytoplasm. 3-oxoacyl-[acyl-carrier-protein] reductase (EC 1.1.1.-, 1.1.1.100, 2.3.1.85, 2.3.1.86), encoded by cluster_14776 and cluster_14925 and cluster_11451 and cluster_5502 and cluster_1736 and cluster_2323.
- trans-dec-2-enoyl-[acp] + NADPH ⇌ decanoyl-[acp] + NADP(+) in the cytoplasm. Acetyl coenzyme A-acyl-carrier-protein transacylase (EC 1.3.1.9), encoded by cluster_243 or cluster_255.
- 3-oxolauroyl-[acp] + NADPH ⇌ 3-hydroxylauroyl-[acp] + NADP(+) in the cytoplasm. 3-oxoacyl-[acyl-carrier-protein] reductase (EC 1.1.1.100), encoded by cluster_14776 and cluster_14925 and cluster_11451 and cluster_5502 and cluster_1736 and cluster_2323.
- trans-dodec-2-enoyl-[acp] + NADPH ⇌ lauroyl-[acp] + NADP(+) in the cytoplasm. Acetyl coenzyme A-acyl-carrier-protein transacylase (EC 1.3.1.9), encoded by cluster_243 or cluster_255.
- 3-oxomyristoyl-[acp] + NADPH ⇌ 3-hydroxymyristoyl-[acp] + NADP(+) in the cytoplasm. 3-oxoacyl-[acyl-carrier-protein] reductase (EC 1.1.1.100), encoded by cluster_14776 and cluster_14925 and cluster_11451 and cluster_5502 and cluster_1736 and cluster_2323.
- trans-tetradec-2-enoyl-[acp] + NADPH ⇌ myristoyl-[acp] + NADP(+) in the cytoplasm. Acetyl coenzyme A-acyl-carrier-protein transacylase (EC 1.3.1.9), encoded by cluster_243 or cluster_255.
- 3-oxopalmitoyl-[acp] + NADPH ⇌ 3-hydroxypalmitoyl-[acp] + NADP(+) in the cytoplasm. 3-oxoacyl-[acyl-carrier-protein] reductase (EC 1.1.1.100), encoded by cluster_14776 and cluster_14925 and cluster_11451 and cluster_5502 and cluster_1736 and cluster_2323.
- trans-hexadec-2-enoyl-[acp] + NADPH ⇌ palmitoyl-[acp] + NADP(+) in the cytoplasm. Acetyl coenzyme A-acyl-carrier-protein transacylase (EC 1.3.1.9), encoded by cluster_243 or cluster_255.
- 3-oxostearoyl-[acp] + NADPH ⇌ 3-hydroxystearoyl-[acp] + NADP(+) in the cytoplasm. 3-oxoacyl-[acyl-carrier-protein] reductase (EC 1.1.1.100), encoded by cluster_14776 and cluster_14925 and cluster_11451 and cluster_5502 and cluster_1736 and cluster_2323.
- trans-octadec-2-enoyl-[acp] + NADPH ⇌ stearoyl-[acp] + NADP(+) in the cytoplasm. Acetyl coenzyme A-acyl-carrier-protein transacylase (EC 1.3.1.9), encoded by cluster_243 or cluster_255.
- stearoyl-[acp] + NADH + oxygen → oleoyl-[acp] + 2 H2O + NAD(+) in the cytoplasm. Stearoyl-CoA 9-desaturase (EC 1.14.19.1), encoded by cluster_306 or cluster_4089 or cluster_7459.
- oleoyl-[acp] + NADH + oxygen → octadecatrienoyl-[acp] + 2 H2O + NAD(+) in the cytoplasm. Oleate delta-12 desaturase (EC 1.14.19.3), encoded by cluster_4388 or cluster_9010.
- octadecatrienoyl-[acp] + H2O → linoleate + acyl-carrier protein in the cytoplasm. Acetyl coenzyme A-acyl-carrier-protein transacylase (EC 3.1.2.14), encoded by cluster_243 or cluster_255.
- octadecatrienoyl-[acp] + H2O → octadecatrienoic acid + acyl-carrier protein in the cytoplasm. Acetyl coenzyme A-acyl-carrier-protein transacylase (EC 3.1.2.14), encoded by cluster_243 or cluster_255.
- oleoyl-[acp] + H2O → oleic acid + acyl-carrier protein in the cytoplasm. Acetyl coenzyme A-acyl-carrier-protein transacylase (EC 3.1.2.14), encoded by cluster_243 or cluster_255.
- stearoyl-[acp] + H2O → stearate + acyl-carrier protein in the cytoplasm. Acetyl coenzyme A-acyl-carrier-protein transacylase (EC 3.1.2.14), encoded by cluster_243 or cluster_255.
- 3-hydroxystearoyl-[acp] ⇌ trans-octadec-2-enoyl-[acp] + H2O in the cytoplasm. Acetyl coenzyme A-acyl-carrier-protein transacylase (EC 4.2.1.61), encoded by cluster_243 or cluster_255.
- palmitoyl-[acp] + malonyl-[acp] → 3-oxostearoyl-[acp] + CO2 + acyl-carrier protein in the cytoplasm. 3-oxoacyl-[acyl-carrier-protein] synthase I (EC 2.3.1.179, 2.3.1.41), encoded by cluster_3521.
- palmitoyl-[acp] + NADH + oxygen → hexadecenoyl-[acp] + 2 H2O + NAD(+) in the cytoplasm. Stearoyl-CoA 9-desaturase (EC 1.14.19.1), encoded by cluster_306 or cluster_4089 or cluster_7459.
- hexadecenoyl-[acp] + NADH + oxygen → hexadecadienoyl-[acp] + 2 H2O + NAD(+) in the cytoplasm. Oleate delta-12 desaturase (EC 1.14.19.3), encoded by cluster_4388 or cluster_9010.
- hexadecadienoyl-[acp] + H2O → hexadecadienoate + acyl-carrier protein in the cytoplasm. Acetyl coenzyme A-acyl-carrier-protein transacylase (EC 3.1.2.14), encoded by cluster_243 or cluster_255.
- hexadecenoyl-[acp] + H2O → hexadecenoate + acyl-carrier protein in the cytoplasm. Acetyl coenzyme A-acyl-carrier-protein transacylase (EC 3.1.2.14), encoded by cluster_243 or cluster_255.
- palmitoyl-[acp] + H2O → palmitate + acyl-carrier protein in the cytoplasm. Acetyl coenzyme A-acyl-carrier-protein transacylase (EC 3.1.2.14), encoded by cluster_243 or cluster_255.
- 3-hydroxypalmitoyl-[acp] ⇌ trans-hexadec-2-enoyl-[acp] + H2O in the cytoplasm. Acetyl coenzyme A-acyl-carrier-protein transacylase (EC 2.3.1.-, 2.3.1.85, 2.3.1.86, 4.2.1.59, 4.2.1.61), encoded by cluster_243 or cluster_255.
- myristoyl-[acp] + malonyl-[acp] → 3-oxopalmitoyl-[acp] + CO2 + acyl-carrier protein in the cytoplasm. 3-oxoacyl-[acyl-carrier-protein] synthase I (EC 2.3.1.41), encoded by cluster_3521.
- myristoyl-[acp] + H2O → myristate + acyl-carrier protein in the cytoplasm. Acetyl coenzyme A-acyl-carrier-protein transacylase (EC 3.1.2.14), encoded by cluster_243 or cluster_255.
- 3-hydroxymyristoyl-[acp] ⇌ trans-tetradec-2-enoyl-[acp] + H2O in the cytoplasm. Acetyl coenzyme A-acyl-carrier-protein transacylase (EC 2.3.1.-, 2.3.1.85, 2.3.1.86, 4.2.1.59, 4.2.1.61), encoded by cluster_243 or cluster_255.
- lauroyl-[acp] + malonyl-[acp] → 3-oxomyristoyl-[acp] + CO2 + acyl-carrier protein in the cytoplasm. 3-oxoacyl-[acyl-carrier-protein] synthase I (EC 2.3.1.41), encoded by cluster_3521.
- lauroyl-[acp] + H2O → laurate + acyl-carrier protein in the cytoplasm. Acetyl coenzyme A-acyl-carrier-protein transacylase (EC 3.1.2.14), encoded by cluster_243 or cluster_255.
- 3-hydroxylauroyl-[acp] ⇌ trans-dodec-2-enoyl-[acp] + H2O in the cytoplasm. Acetyl coenzyme A-acyl-carrier-protein transacylase (EC 2.3.1.-, 2.3.1.85, 2.3.1.86, 4.2.1.59, 4.2.1.61), encoded by cluster_243 or cluster_255.
- decanoyl-[acp] + malonyl-[acp] → 3-oxolauroyl-[acp] + CO2 + acyl-carrier protein in the cytoplasm. 3-oxoacyl-[acyl-carrier-protein] synthase I (EC 2.3.1.41), encoded by cluster_3521.
- decanoyl-[acp] + H2O → decanoate + acyl-carrier protein in the cytoplasm. Acetyl coenzyme A-acyl-carrier-protein transacylase (EC 3.1.2.14), encoded by cluster_243 or cluster_255.
- 3-hydroxydecanoyl-[acp] ⇌ trans-dec-2-enoyl-[acp] + H2O in the cytoplasm. Acetyl coenzyme A-acyl-carrier-protein transacylase (EC 2.3.1.-, 2.3.1.85, 2.3.1.86, 4.2.1.59, 4.2.1.60), encoded by cluster_243 or cluster_255.
- octanoyl-[acp] + malonyl-[acp] → 3-oxodecanoyl-[acp] + CO2 + acyl-carrier protein in the cytoplasm. 3-oxoacyl-[acyl-carrier-protein] synthase I (EC 2.3.1.41), encoded by cluster_3521.
- octanoyl-[acp] + H2O → octanoate + acyl-carrier protein in the cytoplasm. Acetyl coenzyme A-acyl-carrier-protein transacylase (EC 3.1.2.14), encoded by cluster_243 or cluster_255.
- 3-hydroxyoctanoyl-[acp] ⇌ trans-oct-2-enoyl-[acp] + H2O in the cytoplasm. Acetyl coenzyme A-acyl-carrier-protein transacylase (EC 2.3.1.-, 2.3.1.85, 2.3.1.86, 4.2.1.58, 4.2.1.59), encoded by cluster_243 or cluster_255.
- hexanoyl-[acp] + malonyl-[acp] → 3-oxooctanoyl-[acp] + CO2 + acyl-carrier protein in the cytoplasm. 3-oxoacyl-[acyl-carrier-protein] synthase I (EC 2.3.1.41), encoded by cluster_3521.
- hexanoyl-[acp] + H2O → hexanoate + acyl-carrier protein in the cytoplasm. Acetyl coenzyme A-acyl-carrier-protein transacylase (EC 3.1.2.14), encoded by cluster_243 or cluster_255.
- butyryl-[acp] + H2O → butyrate + acyl-carrier protein in the cytoplasm. Acetyl coenzyme A-acyl-carrier-protein transacylase (EC 3.1.2.14), encoded by cluster_243 or cluster_255.
- 3-hydroxybutyryl-[acp] ⇌ trans-but-2-enoyl-[acp] + H2O in the cytoplasm. Acetyl coenzyme A-acyl-carrier-protein transacylase (EC 2.3.1.-, 2.3.1.85, 2.3.1.86, 4.2.1.58, 4.2.1.59), encoded by cluster_243 or cluster_255.
- 3-hydroxyhexanoyl-[acp] ⇌ trans-hex-2-enoyl-[acp] + H2O in the cytoplasm. Acetyl coenzyme A-acyl-carrier-protein transacylase (EC 2.3.1.-, 2.3.1.85, 2.3.1.86, 4.2.1.58, 4.2.1.59), encoded by cluster_243 or cluster_255.
- acetyl-CoA + carboxybiotin-carboxyl-carrier protein ⇌ holo-[carboxylase] + malonyl-CoA in the cytoplasm. Acetyl-CoA carboxylase (EC 6.4.1.2), encoded by cluster_190.
- ATP + holo-[carboxylase] + CO2 → ADP + carboxybiotin-carboxyl-carrier protein + phosphate in the cytoplasm. Biotin carboxylase (EC 6.3.4.14), encoded by cluster_190.

Genes: cluster_243, cluster_255, cluster_190, cluster_6972, cluster_3521, cluster_14776, cluster_14925, cluster_11451, cluster_5502, cluster_1736, cluster_2323, cluster_306, cluster_4089, cluster_7459, cluster_4388, cluster_9010